AGORA2 Bacillus subtilis B 1: Histidine metabolism
Organism: Bacillus subtilis B 1
17 reactions and 20 genes.

reaction | equation | compartment | EC | gene rule | PMID
ATP phosphoribosyltransferase | ATP + 5-Phospho-alpha-D-ribose 1-diphosphate → Diphosphate + 1-(5-Phosphoribosyl)-ATP | cytosol | 2.4.2.17 | Bacillus_subtilis_B_1__.RAST.CDS.724 or (unknown gene and Bacillus_subtilis_B_1__.RAST.CDS.723) | -
phosphoribosyl-ATP pyrophosphatase | Water + 1-(5-Phosphoribosyl)-ATP → proton + Diphosphate + 1-(5-Phosphoribosyl)-AMP | cytosol | 3.6.1.31 | Bacillus_subtilis_B_1__.RAST.CDS.730 and Bacillus_subtilis_B_1__.RAST.CDS.730 | -
phosphoribosyl-AMP cyclohydrolase | Water + 1-(5-Phosphoribosyl)-AMP → 1-(5-Phosphoribosyl)-5-[(5-phosphoribosylamino)methylideneamino]imidazole-4-carboxamide | cytosol | 3.5.4.19 | Bacillus_subtilis_B_1__.RAST.CDS.730 and Bacillus_subtilis_B_1__.RAST.CDS.730 | -
1-(5-phosphoribosyl)-5-[(5-phosphoribosylamino)methylideneamino)imidazole-4-carboxamide isomerase | 1-(5-Phosphoribosyl)-5-[(5-phosphoribosylamino)methylideneamino]imidazole-4-carboxamide ⇌ 5-[(5-phospho-1-deoxyribulos-1-ylamino)methylideneamino]-1-(5-phosphoribosyl)imidazole-4-carboxamide | cytosol | 5.3.1.16 | Bacillus_subtilis_B_1__.RAST.CDS.728 | -
Imidazole-glycerol-3-phosphate synthase | L-glutamine + 5-[(5-phospho-1-deoxyribulos-1-ylamino)methylideneamino]-1-(5-phosphoribosyl)imidazole-4-carboxamide → 5-Amino-1-(5-Phospho-D-ribosyl)imidazole-4-carboxamide + D-erythro-1-(Imidazol-4-yl)glycerol 3-phosphate + L-glutamate + proton | cytosol | 2.4.2.- | Bacillus_subtilis_B_1__.RAST.CDS.729 and Bacillus_subtilis_B_1__.RAST.CDS.727 | -
imidazoleglycerol-phosphate dehydratase | D-erythro-1-(Imidazol-4-yl)glycerol 3-phosphate → Water + 3-(Imidazol-4-yl)-2-oxopropyl phosphate | cytosol | 4.2.1.19 | Bacillus_subtilis_B_1__.RAST.CDS.726 | -
Histidinol-phosphate aminotransferase (EC 2.6.1.9) | 2-Oxoglutarate + L-Histidinol phosphate ⇌ L-glutamate + 3-(Imidazol-4-yl)-2-oxopropyl phosphate | cytosol | 2.6.1.9 | Bacillus_subtilis_B_1__.RAST.CDS.3035 and Bacillus_subtilis_B_1__.RAST.CDS.3035 | -
Nforglu[c] amidohydrolase | Water + N-Formyl-L-glutamate ⇌ Formate + L-glutamate | cytosol | 3.5.1.68 | Bacillus_subtilis_B_1__.RAST.CDS.3639 | -
histidinol-phosphatase | Water + L-Histidinol phosphate → L-Histidinol + hydrogenphosphate | cytosol | 3.1.3.15 | Bacillus_subtilis_B_1__.RAST.CDS.3895 | -
L-histidinol:NAD+ oxidoreductase | L-Histidinol + Nicotinamide adenine dinucleotide ⇌ proton + L-Histidinal + Nicotinamide adenine dinucleotide - reduced | cytosol | - | Bacillus_subtilis_B_1__.RAST.CDS.725 | -
L-histidinal:NAD+ oxidoreductase | Water + L-Histidinal + Nicotinamide adenine dinucleotide → 2 proton + L-histidine + Nicotinamide adenine dinucleotide - reduced | cytosol | - | Bacillus_subtilis_B_1__.RAST.CDS.725 | -
Histidase | L-histidine → Ammonium + Urocanate | cytosol | 4.3.1.3 | Bacillus_subtilis_B_1__.RAST.CDS.257 | -
Urocanase | Water + Urocanate → 4-Imidazolone-5-propanoate | cytosol | 4.2.1.49 | Bacillus_subtilis_B_1__.RAST.CDS.256 | -
Imidazolonepropionase | 4-Imidazolone-5-propanoate + Water → N-Formimidoyl-L-glutamate + proton | cytosol | 3.5.2.7 | Bacillus_subtilis_B_1__.RAST.CDS.255 | -
formimidoylglutamase | N-Formimidoyl-L-glutamate + Water + proton → Formamide + L-glutamate | cytosol | 3.5.3.8 | Bacillus_subtilis_B_1__.RAST.CDS.254 | -
Imidazole Acetaldeyde Dehydrogenase | Water + imidazole-4-acetaldehyde + Nicotinamide adenine dinucleotide → 2 proton + imidazol-4-ylacetate + Nicotinamide adenine dinucleotide - reduced | cytosol | 1.2.1.3 | Bacillus_subtilis_B_1__.RAST.CDS.1291 or Bacillus_subtilis_B_1__.RAST.CDS.3901 or Bacillus_subtilis_B_1__.RAST.CDS.2841 or Bacillus_subtilis_B_1__.RAST.CDS.215 | -
iad[c] amidohydrolase | Water + Indole-3-acetamide → indole-3-acetate + Ammonium | cytosol | 3.5.1.4 | Bacillus_subtilis_B_1__.RAST.CDS.2022 | -

Genes: Bacillus_subtilis_B_1__.RAST.CDS.724, Bacillus_subtilis_B_1__.RAST.CDS.723, Bacillus_subtilis_B_1__.RAST.CDS.254, Bacillus_subtilis_B_1__.RAST.CDS.257, Bacillus_subtilis_B_1__.RAST.CDS.725, Bacillus_subtilis_B_1__.RAST.CDS.3895, Bacillus_subtilis_B_1__.RAST.CDS.3035, Bacillus_subtilis_B_1__.RAST.CDS.729, Bacillus_subtilis_B_1__.RAST.CDS.727, Bacillus_subtilis_B_1__.RAST.CDS.726, Bacillus_subtilis_B_1__.RAST.CDS.1291, Bacillus_subtilis_B_1__.RAST.CDS.3901, Bacillus_subtilis_B_1__.RAST.CDS.2841, Bacillus_subtilis_B_1__.RAST.CDS.215, Bacillus_subtilis_B_1__.RAST.CDS.2022, Bacillus_subtilis_B_1__.RAST.CDS.255, Bacillus_subtilis_B_1__.RAST.CDS.3639, Bacillus_subtilis_B_1__.RAST.CDS.730, Bacillus_subtilis_B_1__.RAST.CDS.728, Bacillus_subtilis_B_1__.RAST.CDS.256